C-type lectin receptor signaling pathway - Dermochelys coriacea (leatherback sea turtle)
KEGG pathway dcc04625
Organism: Dermochelys coriacea (leatherback sea turtle) (Eukaryotes > Animals > Reptiles > Testudines)
The steps and any description are KEGG's general ones. This genome's genes are matched to them by orthology.
Class: Organismal Systems > Immune system

C-type lectin receptors (CLRs) are a large superfamily of proteins characterized by the presence of one or more C-type lectin-like domains (CTLDs). CLRs function as pattern-recognition receptors (PRRs) for pathogen-derived ligands in dendric cells, macrophages, neutrophils, etc., such as Dectin-1 and Dectin-2 for recognition of fungi-derived B-glucan and high mannose-type carbohydrates. Upon ligand binding, CLRs stimulate intracellular signaling cascades that induce the production of inflammatory cytokines and chemokines, consequently triggering innate and adaptive immunity to pathogens.

[Interactions and regulation (reference wiring, genes placed by orthology)]
- RELA binds RELB.
- The complex of RELA + RELB induces expression of IL12A/IL12B/119855116 [IL12B] and 119848579 [IL1B]/119848666 [IL1B].
- 1,3-beta-D-Glucan activates 119854526 [CLEC7A].
- 119854526 [CLEC7A] binds SYK and LSP1.
- LSP1 indirectly activates HRAS group (HRAS, KRAS, NRAS, MRAS, RRAS, RRAS2, 119847080 [KRAS], 119857343 [RRAS2]) by phosphorylation.
- HRAS group activates RAF1.
- RAF1 activates RELA by phosphorylation.
- SYK activates PLCG2.
- SYK binds PTPN11/119844931 [PTPN11].
- SYK indirectly activates MAP3K14 by phosphorylation.
- PLCG2 activates D-myo-Inositol 1,4,5-trisphosphate and Diacylglycerol.
- D-myo-Inositol 1,4,5-trisphosphate activates ITPR1/ITPR2/ITPR3.
- MAP3K14 activates CHUK by phosphorylation.
- CHUK activates NFKB2 by phosphorylation.
- Calcium cation activates CALML6 group (CALML6, CALM3, CALM2, CALM1, CALML4, 119859452 [CALM]).
- CALML6 group activates PPP3CC group (PPP3CC, PPP3CA, PPP3CB, PPP3R1).
- PPP3CC group activates NFATC1 group (NFATC1, NFATC2, NFATC3, NFATC4) by dephosphorylation.
- The complex of 119856967 [NLRP3] + 119856563 [PYCARD]/122460573 [PYCARD] activates 119844751 [CASP1].
- RELB binds NFKB2.
- NFATC1 group induces expression of IL10, EGR2/EGR3 and PTGS2.
- D-Mannose activates 119845700 [CLEC4L_M].
- 119845700 [CLEC4L_M] binds LSP1.
- LSP1 binds ARHGEF12.
- LSP1 indirectly activates SRC.
- ARHGEF12 activates HRAS group and RHOA/119847012 [RHOA]/119857324 [RHOA].
- RHOA/119847012 [RHOA]/119857324 [RHOA] indirectly activates PAK1.
- PAK1 activates RAF1 by phosphorylation.
- RAF1 binds KSR1 and PLK3.
- RELA binds NFKB1.
- SRC activates RAF1 by phosphorylation.
- FCER1G binds SYK.
- SYK activates CARD9.
- CARD9 binds BCL10.
- BCL10 binds MALT1/119848354 [MALT1]/119862884 [MALT1].
- CBLB inhibits 119854526 [CLEC7A] and SYK by ubiquitination.
- PRKCD activates MAPK1/119857894 [ERK].
- PRKCD activates CARD9 by phosphorylation.
- MAPK1/119857894 [ERK] indirectly activates Hydrogen peroxide/Hydroxyl radical.
- Hydrogen peroxide/Hydroxyl radical activates 119856967 [NLRP3].
- 119856967 [NLRP3] binds 119856563 [PYCARD]/122460573 [PYCARD].
- The complex of CARD9 + BCL10 + MALT1/119848354 [MALT1]/119862884 [MALT1] activates the complex of IKBKG + CHUK/IKBKB, MAPK14 group (MAPK14, MAPK13, MAPK12, MAPK11), MAPK10/MAPK8/MAPK9 and MAPK1/119857894 [ERK].
- MAPK1/119857894 [ERK] activates JUN by phosphorylation.
- MAPK10/MAPK8/MAPK9 activates JUN by phosphorylation.
- MAPK14 group activates JUN by phosphorylation.
- The complex of IKBKG + CHUK/IKBKB phosphorylates NFKBIA.
- NFKBIA dissociates from the complex of NFKB1 + RELA.
- The complex of CARD9 + BCL10 + MALT1/119848354 [MALT1]/119862884 [MALT1] activates 119863520 [CASP8]/119863564 [CASP8], the complex of IKBKG + CHUK/IKBKB, MAPK14 group, MAPK10/MAPK8/MAPK9 and MAPK1/119857894 [ERK].
- 119863520 [CASP8]/119863564 [CASP8] binds 119856563 [PYCARD]/122460573 [PYCARD].
- The complex of IKBKG + CHUK/IKBKB phosphorylates NFKBIA.
- NFKBIA dissociates from the complex of NFKB1 + RELA.
- IKBKG binds CHUK/IKBKB.
- JUN induces expression of IL12A/IL12B/119855116 [IL12B].
- The complex of NFKB1 + RELA induces expression of 119848579 [IL1B]/119848666 [IL1B], TNF, IL6, IL12A/IL12B/119855116 [IL12B], IL10 and IL23A.
- L-Fucose activates 119845700 [CLEC4L_M].
- LSP1 binds IKBKE and CYLD/119842401 [CYLD]/119851449 [CYLD].
- IKBKE activates STAT1 by phosphorylation.
- IKBKE inhibits CYLD/119842401 [CYLD]/119851449 [CYLD] by phosphorylation.
- CYLD/119842401 [CYLD]/119851449 [CYLD] inhibits BCL3.
- MAPKAPK2 activates LSP1 by phosphorylation.
- The complex of NFKB1 + RELA induces expression of IL6, IL10 and IL12A/IL12B/119855116 [IL12B].
- IRF9 binds STAT1.
- STAT1 binds STAT2.
- The complex of NFKB1 + RELA induces expression of IL6, IL23A, 119848579 [IL1B]/119848666 [IL1B] and TNF.
- The complex of STAT2 + STAT1 + IRF9 induces expression of IL17D.
- The complex of CARD9 + BCL10 + MALT1/119848354 [MALT1]/119862884 [MALT1] activates the complex of IKBKG + CHUK/IKBKB.
- The complex of CARD9 + BCL10 + MALT1/119848354 [MALT1]/119862884 [MALT1] indirectly activates PIK3CD group (PIK3CD, PIK3CA, PIK3CB, PIK3R2, PIK3R1, 119859766 [PIK3R1_2_3]).
- PIK3CD group indirectly activates AKT2/AKT3/AKT1.
- AKT2/AKT3/AKT1 activates MDM2 by phosphorylation.
- The complex of IKBKG + CHUK/IKBKB phosphorylates NFKBIA.
- NFKBIA dissociates from the complex of NFKB1 + RELA.
- MDM2 binds IRF1.
- BCL3 binds NFKB1.
- The complex of BCL3 + NFKB1 induces expression of IL10 and 119841470 [CCL17].
- The complex of BCL3 + NFKB1 represses expression of IL6, IL12A/IL12B/119855116 [IL12B] and IL23A.
- The complex of MDM2 + IRF1 represses expression of IL12A/IL12B/119855116 [IL12B].
- The complex of CARD9 + BCL10 + MALT1/119848354 [MALT1]/119862884 [MALT1] activates the complex of IKBKG + CHUK/IKBKB.
- NFKB1 binds RELA.
- The complex of NFKB1 + RELA induces expression of IL6, IL23A, IL12A/IL12B/119855116 [IL12B] and 119848579 [IL1B]/119848666 [IL1B].
- NFATC1 group induces expression of IL17D.

[Genes]
- PIK3CD (119845209): phosphatidylinositol 4,5-bisphosphate 3-kinase catalytic subunit delta isoform isoform X1 [K00922; EC 2.7.1.153]
- PIK3CA (119861084): phosphatidylinositol 4,5-bisphosphate 3-kinase catalytic subunit alpha isoform isoform X1 [K00922; EC 2.7.1.153]
- PIK3CB (119861295): phosphatidylinositol 4,5-bisphosphate 3-kinase catalytic subunit beta isoform isoform X1 [K00922; EC 2.7.1.153]
- 119844751: caspase-1-like isoform X1 [K01370; EC 3.4.22.36]
- CALML6 (119845202): calmodulin-like protein 6 [K02183]
- CALM3 (119847248): calmodulin-3 [K02183]
- CALM2 (119853029): calmodulin-2 [K02183]
- CALM1 (119857041): calmodulin-1 [K02183]
- 119859452: calmodulin-1-like [K02183]
- CALML4 (119862923): calmodulin-like protein 4 [K02183]
- NFKB1 (119854760): LOW QUALITY PROTEIN: nuclear factor NF-kappa-B p105 subunit [K02580]
- PIK3R2 (119848340): phosphatidylinositol 3-kinase regulatory subunit beta isoform X1 [K02649]
- PIK3R1 (119855572): phosphatidylinositol 3-kinase regulatory subunit alpha isoform X1 [K02649]
- 119859766: phosphoinositide-3-kinase regulatory subunit alpha/beta/delta [K02649]
- HRAS (119857099): GTPase HRas [K02833]
- TNF (119842931): tumor necrosis factor [K03156]
- PPP3CC (119848644): serine/threonine-protein phosphatase 2B catalytic subunit gamma isoform isoform X2 [K04348; EC 3.1.3.16]
- PPP3CA (119854590): serine/threonine-protein phosphatase 2B catalytic subunit alpha isoform isoform X1 [K04348; EC 3.1.3.16]
- PPP3CB (119858624): serine/threonine-protein phosphatase 2B catalytic subunit beta isoform isoform X1 [K04348; EC 3.1.3.16]
- RAF1 (119858193): RAF proto-oncogene serine/threonine-protein kinase isoform X1 [K04366; EC 2.7.11.1]
- MAPK1 (119843641): LOW QUALITY PROTEIN: mitogen-activated protein kinase 1 [K04371; EC 2.7.11.24]
- 119857894: mitogen-activated protein kinase 1-like [K04371; EC 2.7.11.24]
- 119863520: caspase-8-like isoform X1 [K04398; EC 3.4.22.61]
- 119863564: caspase-8-like isoform X2 [K04398; EC 3.4.22.61]
- PAK1 (119858443): serine/threonine-protein kinase PAK 1 [K04409; EC 2.7.11.1]
- MAPK10 (119854416): mitogen-activated protein kinase 10 isoform X6 [K04440; EC 2.7.11.24]
- MAPK8 (119858546): mitogen-activated protein kinase 8 isoform X1 [K04440; EC 2.7.11.24]
- MAPK9 (119859742): mitogen-activated protein kinase 9 isoform X2 [K04440; EC 2.7.11.24]
- MAPK14 (119846308): mitogen-activated protein kinase 14 isoform X1 [K04441; EC 2.7.11.24]
- MAPK13 (119846510): mitogen-activated protein kinase 13 isoform X1 [K04441; EC 2.7.11.24]
- MAPK12 (119852713): mitogen-activated protein kinase 12 isoform X1 [K04441; EC 2.7.11.24]
- MAPK11 (119852721): LOW QUALITY PROTEIN: mitogen-activated protein kinase 11 [K04441; EC 2.7.11.24]
- MAPKAPK2 (119846462): MAP kinase-activated protein kinase 2 [K04443; EC 2.7.11.1]
- NFATC1 (119852225): nuclear factor of activated T-cells, cytoplasmic 1 isoform X1 [K04446]
- JUN (119860735): transcription factor AP-1 [K04448]
- AKT2 (119847363): RAC-beta serine/threonine-protein kinase [K04456; EC 2.7.11.1]
- AKT3 (119853376): RAC-gamma serine/threonine-protein kinase isoform X1 [K04456; EC 2.7.11.1]
- AKT1 (119856834): RAC-alpha serine/threonine-protein kinase isoform X1 [K04456; EC 2.7.11.1]
- MAP3K14 (119849083): mitogen-activated protein kinase kinase kinase 14 [K04466; EC 2.7.11.25]
- CHUK (119858630): inhibitor of nuclear factor kappa-B kinase subunit alpha [K04467; EC 2.7.11.10]
- NFKB2 (119858836): nuclear factor NF-kappa-B p100 subunit isoform X4 [K04469]
- 119847012: transforming protein RhoA-like isoform X2 [K04513]
- 119857324: LOW QUALITY PROTEIN: rho-related GTP-binding protein RhoC-like [K04513]
- RHOA (119858635): transforming protein RhoA [K04513]
- 119848579: interleukin 1 beta [K04519]
- 119848666: interleukin 1 beta [K04519]
- IRF9 (119841587): interferon regulatory factor 9 [K04693]
- NFKBIA (119858045): NF-kappa-B inhibitor alpha [K04734]
- RELA (119858230): transcription factor p65 isoform X1 [K04735]
- ITPR1 (119858255): inositol 1,4,5-triphosphate receptor type 1 [K04958]
- ITPR2 (119850635): inositol 1,4,5-triphosphate receptor type 2 [K04959]
- ITPR3 (119846303): inositol 1,4,5-triphosphate receptor type 3 [K04960]
- IL6 (119851076): interleukin-6 [K05405]
- IL12A (119861806): LOW QUALITY PROTEIN: interleukin-12 subunit alpha [K05406]
- 119855116: interleukin 12B [K05425]
- IL12B (119860616): interleukin-12 subunit beta [K05425]
- IL23A (119845695): interleukin 23 subunit alpha [K05426]
- IL10 (119846430): interleukin 10 [K05443]
- IL17D (119850224): interleukin 17D [K05492]
- SRC (119841751): proto-oncogene tyrosine-protein kinase Src isoform X1 [K05704; EC 2.7.10.2]
- SYK (119855929): tyrosine-protein kinase SYK isoform X1 [K05855; EC 2.7.10.2]
- PLCG2 (119840995): 1-phosphatidylinositol 4,5-bisphosphate phosphodiesterase gamma-2 isoform X2 [K05859; EC 3.1.4.11]
- PRKCD (119858806): protein kinase C delta type isoform X1 [K06068; EC 2.7.11.13]
- PPP3R1 (119853301): calcineurin subunit B type 1 isoform X3 [K06268]
- 119845700: C-type lectin domain family 4 member L/M [K06563]
- MDM2 (119845581): E3 ubiquitin-protein ligase Mdm2 isoform X1 [K06643; EC 2.3.2.27]
- IKBKB (119848740): inhibitor of nuclear factor kappa-B kinase subunit beta isoform X3 [K07209; EC 2.7.11.10]
- IKBKG (119847100): NF-kappa-B essential modulator isoform X1 [K07210]
- IKBKE (119846207): inhibitor of nuclear factor kappa-B kinase subunit epsilon isoform X1 [K07211; EC 2.7.11.10]
- PTPN11 (119843570): tyrosine-protein phosphatase non-receptor type 11 [K07293; EC 3.1.3.48]
- 119844931: tyrosine-protein phosphatase non-receptor type 11-like isoform X1 [K07293; EC 3.1.3.48]
- BCL10 (119860345): B-cell CLL/lymphoma 10 [K07368]
- 119848354: LOW QUALITY PROTEIN: mucosa-associated lymphoid tissue lymphoma translocation protein 1-like [K07369; EC 3.4.22.-]
- MALT1 (119855672): mucosa-associated lymphoid tissue lymphoma translocation protein 1 isoform X1 [K07369; EC 3.4.22.-]
- 119862884: mucosa-associated lymphoid tissue lymphoma translocation protein 1-like isoform X1 [K07369; EC 3.4.22.-]
- ARHGEF12 (119846600): Rho guanine nucleotide exchange factor 12 [K07532]
- 119847080: GTPase HRas-like [K07827]
- KRAS (119854719): GTPase KRas isoform X1 [K07827]
- NRAS (119846218): GTPase NRas [K07828]
- RRAS (119847224): ras-related protein R-Ras [K07830]
- 119857343: LOW QUALITY PROTEIN: ras-related protein R-Ras-like [K07830]
- RRAS2 (119857912): ras-related protein R-Ras2 [K07830]
- MRAS (119863797): ras-related protein M-Ras [K07831]
- FCER1G (119848124): high affinity immunoglobulin epsilon receptor subunit gamma [K07983]
- CYLD (119841102): ubiquitin carboxyl-terminal hydrolase CYLD isoform X1 [K08601; EC 3.4.19.12]
- 119842401: LOW QUALITY PROTEIN: ubiquitin carboxyl-terminal hydrolase CYLD-like [K08601; EC 3.4.19.12]
- 119851449: ubiquitin carboxyl-terminal hydrolase CYLD-like [K08601; EC 3.4.19.12]
- PLK3 (119860640): serine/threonine-protein kinase PLK3 [K08862; EC 2.7.11.21]
- RELB (119847121): transcription factor RelB isoform X3 [K09253]
- BCL3 (119847724): B-cell lymphoma 3 protein isoform X1 [K09258]
- IRF1 (119860487): LOW QUALITY PROTEIN: interferon regulatory factor 1 [K09444]
- 119854526: C-type lectin domain family 7 member A [K10074]
- STAT1 (119863823): signal transducer and activator of transcription 1-alpha/beta isoform X3 [K11220]
- STAT2 (119845671): signal transducer and activator of transcription 2 isoform X1 [K11221]
- PTGS2 (119860729): prostaglandin G/H synthase 2 [K11987; EC 1.14.99.1]
- EGR2 (119859067): E3 SUMO-protein ligase EGR2 [K12496]
- EGR3 (119848602): early growth response protein 3 isoform X1 [K12497]
- CARD9 (122455357): caspase recruitment domain-containing protein 9 isoform X1 [K12794]
- 119856563: apoptosis-associated speck-like protein containing a CARD isoform X2 [K12799]
- 122460573: apoptosis-associated speck-like protein containing a CARD [K12799]
- 119856967: NACHT, LRR and PYD domains-containing protein 3 [K12800]
- LSP1 (119857759): lymphocyte-specific protein 1 [K14957]
- KSR1 (119844605): kinase suppressor of Ras 1 isoform X4 [K14958]
- NFATC2 (119841856): nuclear factor of activated T-cells, cytoplasmic 2 isoform X1 [K17332]
- NFATC3 (119841060): nuclear factor of activated T-cells, cytoplasmic 3 isoform X1 [K17333]
- NFATC4 (119841875): nuclear factor of activated T-cells, cytoplasmic 4 isoform X1 [K17334]
- 119841470: C-C motif chemokine 17 [K21083]
- CBLB (119858421): E3 ubiquitin-protein ligase CBL-B isoform X1 [K22517; EC 2.3.2.27]
